ubiquinone-10 biosynthesis (late decarboxylation)

Organism: Oryza sativa japonica
Source: OryzaCyc PMN 17 (computationally predicted pathway/genome database)

Reaction steps:
1. (2E,6E)-farnesyl pyrophosphate + 7 isopentenyl pyrophosphate => all-trans-decaprenyl pyrophosphate + 7 pyrophosphate (EC 2.5.1.91; RXN-9106)
   no enzyme is linked to this step in the database
2. all-trans-decaprenyl pyrophosphate + 4-hydroxybenzoate => 4-hydroxy-3-decaprenylbenzoate + pyrophosphate (EC 2.5.1.39; RXN-9230)
   no enzyme is linked to this step in the database
3. 4-hydroxy-3-decaprenylbenzoate + dioxygen + Reduced-ferredoxins + H+ => 3,4-dihydroxy-5-(all-trans-decaprenyl)benzoate + H2O + Oxidized-ferredoxins (EC 1.14.15.45; RXN-9279)
   no enzyme is linked to this step in the database
4. S-adenosyl-L-methionine + 3,4-dihydroxy-5-(all-trans-decaprenyl)benzoate => H+ + 3-methoxy-4-hydroxy-5-(all-trans-decaprenyl)benzoate + S-adenosyl-L-homocysteine (EC 2.1.1.114; RXN-9282)
   no enzyme is linked to this step in the database
5. H+ + 3-methoxy-4-hydroxy-5-(all-trans-decaprenyl)benzoate => 2-methoxy-6-(all-trans-decaprenyl)phenol + CO2 (EC 4.1.1.130; RXN-9285)
   no enzyme is linked to this step in the database
6. 2-methoxy-6-(all-trans-decaprenyl)phenol + dioxygen + Reduced-ferredoxins + H+ => 2-methoxy-6-(all-trans-decaprenyl)benzene-1,4-diol + H2O + Oxidized-ferredoxins (EC 1.14.15.46; RXN-24916)
   no enzyme is linked to this step in the database
7. S-adenosyl-L-methionine + 2-methoxy-6-(all-trans-decaprenyl)benzene-1,4-diol => H+ + 5-methoxy-2-methyl-3-(all-trans-decaprenyl)benzene-1,4-diol + S-adenosyl-L-homocysteine (EC 2.1.1.201; RXN-9235)
   no enzyme is linked to this step in the database
8. 5-methoxy-2-methyl-3-(all-trans-decaprenyl)benzene-1,4-diol + Acceptor => 5-methoxy-2-methyl-3-(all-trans-decaprenyl)benzoquinone + Donor-H2 (RXN-24912)
   no enzyme is linked to this step in the database
9. 5-methoxy-2-methyl-3-(all-trans-decaprenyl)benzoquinone + dioxygen + NADH + H+ => 3-demethylubiquinone-10 + H2O + NAD+ (EC 1.14.13.253; RXN-24911)
   no enzyme is linked to this step in the database
10. S-adenosyl-L-methionine + 3-demethylubiquinone-10 => ubiquinone-10 + S-adenosyl-L-homocysteine + H+ (EC 2.1.1; RXN-24915)
   no enzyme is linked to this step in the database

Identifier: PWY-5872
Pathway class: Ubiquinol Biosynthesis
Linked pathways: (2E,6E)-farnesyl pyrophosphate -> trans, trans-farnesyl pyrophosphate biosynthesis
